# Monobactam biosynthesis - Metabacillus sediminilitoris
KEGG pathway msem00261
Organism: Metabacillus sediminilitoris (Prokaryotes > Bacteria > Bacilli > Metabacillus)
Derived from the reference map by orthology, which does not show that the pathway is active here.
Class: Metabolism > Biosynthesis of other secondary metabolites

[Reactions]
  L-Aspartate => 4-Phospho-L-aspartate. ATP + L-Aspartate <=> ADP + 4-Phospho-L-aspartate (R00480, EC 2.7.2.4). Catalysed by aspartate kinase: GMB29_02175, dapG (GMB29_17140), GMB29_20635.
  Sulfate => Adenylyl sulfate. ATP + Sulfate <=> Diphosphate + Adenylyl sulfate (R00529, EC 2.7.7.4). Catalysed by sulfate adenylyltransferase: sat (GMB29_17725).
  Pyruvate + L-Aspartate 4-semialdehyde => (2S,4S)-4-Hydroxy-2,3,4,5-tetrahydrodipicolinate. L-Aspartate 4-semialdehyde + Pyruvate <=> (2S,4S)-4-Hydroxy-2,3,4,5-tetrahydrodipicolinate + H2O (R10147, EC 4.3.3.7). Catalysed by 4-hydroxy-tetrahydrodipicolinate synthase: hpaI (GMB29_05735), dapA (GMB29_12330), dapA (GMB29_12650), dapA (GMB29_17135).
  (2S,4S)-4-Hydroxy-2,3,4,5-tetrahydrodipicolinate => 2,3,4,5-Tetrahydrodipicolinate. 2,3,4,5-Tetrahydrodipicolinate + NAD+ + H2O <=> (2S,4S)-4-Hydroxy-2,3,4,5-tetrahydrodipicolinate + NADH + H+ (R04198, EC 1.17.1.8). Catalysed by 4-hydroxy-tetrahydrodipicolinate reductase: GMB29_16450.
  (2S,4S)-4-Hydroxy-2,3,4,5-tetrahydrodipicolinate => 2,3,4,5-Tetrahydrodipicolinate. 2,3,4,5-Tetrahydrodipicolinate + NADP+ + H2O <=> (2S,4S)-4-Hydroxy-2,3,4,5-tetrahydrodipicolinate + NADPH + H+ (R04199, EC 1.17.1.8). Catalysed by 4-hydroxy-tetrahydrodipicolinate reductase: GMB29_16450.

[Other genes on the map]
  asd (GMB29_17145): aspartate-semialdehyde dehydrogenase [K00133; EC 1.2.1.11]
